Organism: Candidatus Paraburkholderia kirkii UZHbot1. Proteins placed by automatic annotation (unreviewed entries).

Member: cytochrome-c oxidase (EC 7.1.1.9). Genes: BKIR_c2_4692 (G4M988)
  4 Fe(II)-[cytochrome c] + O2 + 8 H(+)(in) = 4 Fe(III)-[cytochrome c] + 2 H2O + 4 H(+)(out) [RHEA:11436]

Pathway: oxidative phosphorylation (energy metabolism) in Candidatus Paraburkholderia kirkii UZHbot1.
